N-acetylmuramate degradation in Citreimonas salinaria

Class: Amino-sugar metabolism. Proteins placed by automatic annotation (unreviewed entries).

Member: N-acetylmuramic acid 6-phosphate etherase (EC 4.2.1.126). Genes: murQ (SAMN05444340_11790, A0A1H3ML13)
  N-acetyl-D-muramate 6-phosphate + H2O = N-acetyl-D-glucosamine 6-phosphate + (R)-lactate [RHEA:26410]
